MapMan bin: Protein biosynthesis > organelle machinery > mitochondrial ribosome biogenesis > large ribosomal subunit proteome > component uL29m
Species: Oryza sativa Japonica Group
Database: MapMan bin assignment (MapMan store resource 541)
Identifier: 17.6.1.2.26
Parent bin: Protein biosynthesis > organelle machinery > mitochondrial ribosome biogenesis > large ribosomal subunit proteome

Genes assigned to this bin (1):
- LOC4339986 (uncharacterized LOC4339986)
